One subsystem of EMBL GEMs Clostridium chromiireducens DSM 23318, a genome-scale metabolic model of Clostridium chromiireducens DSM 23318: 3 reactions and 3 genes.
The model file names no subsystems; reactions are grouped by the subsystem or pathway that their identifiers have in BiGG, VMH, KEGG or MetaCyc, so a group may be only a fragment of its pathway.

- CoA + H2O -> 2 H+ + Pantetheine 4'-phosphate + Adenosine 3',5'-bisphosphate in the cytosol. Acyl Carrier Protein Synthase (EC 3.6.1.-), encoded by WP_079441645.1.
- 2-C-methyl-D-erythritol 2,4-cyclodiphosphate + H+ + Ferredoxin (reduced form 4:2) -> 1-hydroxy-2-methyl-2-(E)-butenyl 4-diphosphate + H2O + Ferredoxin (oxidized form 4:2) in the cytosol. 2C-methyl-D-erythritol 2,4 cyclodiphosphate dehydratase, encoded by WP_079438275.1.
- FADH2 + H+ + 5,10-Methylenetetrahydrofolate -> 5-Methyltetrahydrofolate + FAD in the cytosol. 5,10-methylenetetrahydrofolate reductase (FADH2) (EC 1.7.99.5), encoded by WP_079441575.1.

Subsystem: Vitamins and Cofactor Biosynthesis